A KEGG organism pathway
Organism: Formosa sp. Hel1_33_131 (Prokaryotes > Bacteria > Bacteroidota > Formosa)
The steps and any description are KEGG's general ones. This genome's genes are matched to them by orthology.

## Reaction sequence 1
1. Pyruvate => (S)-2-Acetolactate. (S)-2-Acetolactate + CO2 <=> 2 Pyruvate (R00226, EC 2.2.1.6). Catalysed by acetolactate synthase I/II/III large subunit: FORMB_11880; acetolactate synthase I/III small subunit: FORMB_11870.
2. (S)-2-Acetolactate <=> 3-Hydroxy-3-methyl-2-oxobutanoic acid (R05071, EC 1.1.1.86). Catalysed by ketol-acid reductoisomerase: FORMB_11860.
3. 3-Hydroxy-3-methyl-2-oxobutanoic acid <=> (R)-2,3-Dihydroxy-3-methylbutanoate. (R)-2,3-Dihydroxy-3-methylbutanoate + NADP+ <=> 3-Hydroxy-3-methyl-2-oxobutanoic acid + NADPH + H+ (R04440, EC 1.1.1.86). Catalysed by ketol-acid reductoisomerase: FORMB_11860.
- Alternative to steps 2-3: (S)-2-Acetolactate => (R)-2,3-Dihydroxy-3-methylbutanoate. (R)-2,3-Dihydroxy-3-methylbutanoate + NADP+ <=> (S)-2-Acetolactate + NADPH + H+ (R04439, EC 1.1.1.86). Catalysed by ketol-acid reductoisomerase: FORMB_11860.
4. (R)-2,3-Dihydroxy-3-methylbutanoate => 3-Methyl-2-oxobutanoic acid. (R)-2,3-Dihydroxy-3-methylbutanoate <=> 3-Methyl-2-oxobutanoic acid + H2O (R04441, EC 4.2.1.9). Catalysed by dihydroxy-acid dehydratase: FORMB_11890.
5. 3-Methyl-2-oxobutanoic acid => L-Valine. L-Valine + 2-Oxoglutarate <=> 3-Methyl-2-oxobutanoic acid + L-Glutamate (R01214, EC 2.6.1.42). Catalysed by branched-chain amino acid aminotransferase: FORMB_07690, FORMB_20780, FORMB_24420.
6. New starting compound: 2-Oxobutanoate => (S)-2-Aceto-2-hydroxybutanoate. Pyruvate + 2-Oxobutanoate <=> (S)-2-Aceto-2-hydroxybutanoate + CO2 (R08648, EC 2.2.1.6). Catalysed by acetolactate synthase I/II/III large subunit: FORMB_11880; acetolactate synthase I/III small subunit: FORMB_11870.
7. (S)-2-Aceto-2-hydroxybutanoate <=> (R)-3-Hydroxy-3-methyl-2-oxopentanoate (R05069, EC 1.1.1.86). Catalysed by ketol-acid reductoisomerase: FORMB_11860.
8. (R)-3-Hydroxy-3-methyl-2-oxopentanoate <=> (R)-2,3-Dihydroxy-3-methylpentanoate. (R)-2,3-Dihydroxy-3-methylpentanoate + NADP+ <=> (R)-3-Hydroxy-3-methyl-2-oxopentanoate + NADPH + H+ (R05068, EC 1.1.1.86). Catalysed by ketol-acid reductoisomerase: FORMB_11860.
9. (R)-2,3-Dihydroxy-3-methylpentanoate => (S)-3-Methyl-2-oxopentanoic acid. (R)-2,3-Dihydroxy-3-methylpentanoate <=> (S)-3-Methyl-2-oxopentanoic acid + H2O (R05070, EC 4.2.1.9). Catalysed by dihydroxy-acid dehydratase: FORMB_11890.
10. (S)-3-Methyl-2-oxopentanoic acid => L-Isoleucine. L-Isoleucine + 2-Oxoglutarate <=> (S)-3-Methyl-2-oxopentanoic acid + L-Glutamate (R02199, EC 2.6.1.42). Catalysed by branched-chain amino acid aminotransferase: FORMB_07690, FORMB_20780, FORMB_24420.

## Reaction sequence 2
1. 3-Methyl-2-oxobutanoic acid + Acetyl-CoA => alpha-Isopropylmalate. alpha-Isopropylmalate + CoA <=> Acetyl-CoA + 3-Methyl-2-oxobutanoic acid + H2O (R01213, EC 2.3.3.13). Catalysed by 2-isopropylmalate synthase: FORMB_15910.
2. alpha-Isopropylmalate <=> (2R,3S)-3-Isopropylmalate. alpha-Isopropylmalate <=> 2-Isopropylmaleate + H2O (R03968, EC 4.2.1.33). Catalysed by 3-isopropylmalate/(R)-2-methylmalate dehydratase large subunit: FORMB_15900; 3-isopropylmalate/(R)-2-methylmalate dehydratase small subunit: FORMB_15890. Then: (2R,3S)-3-Isopropylmalate <=> 2-Isopropylmaleate + H2O (R04001, EC 4.2.1.33). Catalysed by 3-isopropylmalate/(R)-2-methylmalate dehydratase large subunit: FORMB_15900; 3-isopropylmalate/(R)-2-methylmalate dehydratase small subunit: FORMB_15890.
3. (2R,3S)-3-Isopropylmalate => 4-Methyl-2-oxopentanoate. (2R,3S)-3-Isopropylmalate + NAD+ <=> (2S)-2-Isopropyl-3-oxosuccinate + NADH + H+ (R04426, EC 1.1.1.85). Catalysed by 3-isopropylmalate dehydrogenase: FORMB_15880. Then: 4-Methyl-2-oxopentanoate + CO2 <=> (2S)-2-Isopropyl-3-oxosuccinate (R01652). Non-enzymatic.

## Reaction sequence 3 (genes listed for only part of it)
1. Pyruvate => (R)-2-Methylmalate. Reaction R07399. No gene is listed for this step.
2. (R)-2-Methylmalate => 2-Methylmaleate. (R)-2-Methylmalate <=> 2-Methylmaleate + H2O (R03896, EC 4.2.1.35). Catalysed by 3-isopropylmalate/(R)-2-methylmalate dehydratase large subunit: FORMB_15900; 3-isopropylmalate/(R)-2-methylmalate dehydratase small subunit: FORMB_15890.
3. 2-Methylmaleate => D-erythro-3-Methylmalate. 2-Methylmaleate + H2O <=> D-erythro-3-Methylmalate (R03898, EC 4.2.1.35). Catalysed by 3-isopropylmalate/(R)-2-methylmalate dehydratase large subunit: FORMB_15900; 3-isopropylmalate/(R)-2-methylmalate dehydratase small subunit: FORMB_15890.
4. D-erythro-3-Methylmalate => 2-Oxobutanoate. 2-Oxobutanoate + CO2 + NADH + H+ <=> D-erythro-3-Methylmalate + NAD+ (R00994, EC 1.1.1.85). Catalysed by 3-isopropylmalate dehydrogenase: FORMB_15880.

## Further reactions
- L-Threonine => 2-Oxobutanoate. L-Threonine <=> 2-Oxobutanoate + Ammonia (R00996, EC 4.3.1.19). Catalysed by threonine dehydratase: FORMB_11850.
- L-Leucine <=> 4-Methyl-2-oxopentanoate. L-Leucine + 2-Oxoglutarate <=> 4-Methyl-2-oxopentanoate + L-Glutamate (R01090, EC 2.6.1.42). Catalysed by branched-chain amino acid aminotransferase: FORMB_07690, FORMB_20780, FORMB_24420.

Name of this pathway: Valine, leucine and isoleucine biosynthesis - Formosa sp. Hel1_33_131
KEGG pathway for00290
Class: Metabolism > Amino acid metabolism

## Modules complete in this genome
- Valine/isoleucine biosynthesis, pyruvate => valine / 2-oxobutanoate => isoleucine (M00019)
- Isoleucine biosynthesis, threonine => 2-oxobutanoate => isoleucine (M00570)
- Leucine biosynthesis, 2-oxoisovalerate => 2-oxoisocaproate (M00432)
